Amino sugar and nucleotide sugar metabolism - Bacillus spizizenii T30
KEGG pathway bit00520
Organism: Bacillus spizizenii T30 (Prokaryotes > Bacteria > Bacilli > Bacillus)
Projected from a reference pathway through KEGG orthologs, so not all of it need apply to this organism.
Class: Metabolism > Carbohydrate metabolism

UDP-MurNAc biosynthesis, Fru-6P => UDP-MurNAc (module M00995, complete in this genome):
Step 1: D-Fructose 6-phosphate => D-Glucosamine 6-phosphate. L-Glutamine + D-Fructose 6-phosphate <=> L-Glutamate + D-Glucosamine 6-phosphate (R00768, EC 2.6.1.16). Catalysed by glutamine---fructose-6-phosphate transaminase (isomerizing): BIS30_11440.
Step 2: D-Glucosamine 6-phosphate <=> alpha-D-Glucosamine 1-phosphate. alpha-D-Glucosamine 1-phosphate <=> D-Glucosamine 6-phosphate (R02060, EC 5.4.2.10). Catalysed by phosphoglucosamine mutase: BIS30_11435.
Step 3: alpha-D-Glucosamine 1-phosphate => N-Acetyl-alpha-D-glucosamine 1-phosphate. Acetyl-CoA + alpha-D-Glucosamine 1-phosphate <=> CoA + N-Acetyl-alpha-D-glucosamine 1-phosphate (R05332, EC 2.3.1.157). Catalysed by bifunctional UDP-N-acetylglucosamine pyrophosphorylase / glucosamine-1-phosphate N-acetyltransferase: glmU (BIS30_10665).
Step 4: N-Acetyl-alpha-D-glucosamine 1-phosphate => UDP-N-acetyl-alpha-D-glucosamine. UTP + N-Acetyl-alpha-D-glucosamine 1-phosphate <=> Diphosphate + UDP-N-acetyl-alpha-D-glucosamine (R00416, EC 2.7.7.23). Catalysed by bifunctional UDP-N-acetylglucosamine pyrophosphorylase / glucosamine-1-phosphate N-acetyltransferase: glmU.
Step 5: UDP-N-acetyl-alpha-D-glucosamine => UDP-N-acetyl-3-(1-carboxyvinyl)-D-glucosamine. Phosphoenolpyruvate + UDP-N-acetyl-alpha-D-glucosamine <=> UDP-N-acetyl-3-(1-carboxyvinyl)-D-glucosamine + Orthophosphate (R00660, EC 2.5.1.7). Catalysed by UDP-N-acetylglucosamine 1-carboxyvinyltransferase: BIS30_08095, BIS30_08275.
Step 6: UDP-N-acetyl-3-(1-carboxyvinyl)-D-glucosamine => UDP-N-acetylmuramate. UDP-N-acetylmuramate + NAD+ <=> UDP-N-acetyl-3-(1-carboxyvinyl)-D-glucosamine + NADH + H+ (R03191, EC 1.3.1.98). Catalysed by UDP-N-acetylmuramate dehydrogenase: BIS30_18455. Alternatively: UDP-N-acetylmuramate + NADP+ <=> UDP-N-acetyl-3-(1-carboxyvinyl)-D-glucosamine + NADPH + H+ (R03192, EC 1.3.1.98). Catalysed by UDP-N-acetylmuramate dehydrogenase: BIS30_18455.

UDP-Glc biosynthesis, Glc => UDP-Glc (module M00549, complete in this genome):
Step 1: alpha-D-Glucose => alpha-D-Glucose 6-phosphate. ATP + alpha-D-Glucose <=> ADP + alpha-D-Glucose 6-phosphate (R01786, EC 2.7.1.2). Catalysed by glucokinase: BIS30_02165.
Step 2: alpha-D-Glucose 6-phosphate <=> D-Glucose 1-phosphate. D-Glucose 1-phosphate <=> alpha-D-Glucose 6-phosphate (R00959, EC 5.4.2.2). Catalysed by phosphoglucomutase: BIS30_15345.
Step 3: D-Glucose 1-phosphate <=> UDP-glucose. UTP + D-Glucose 1-phosphate <=> Diphosphate + UDP-glucose (R00289, EC 2.7.7.9). Catalysed by UTP--glucose-1-phosphate uridylyltransferase: BIS30_04815, BIS30_07480, BIS30_19950.

UDP-Gal biosynthesis, Gal => UDP-Gal (module M00554, complete in this genome):
Step 1: alpha-D-Galactose => alpha-D-Galactose 1-phosphate. ATP + alpha-D-Galactose <=> ADP + alpha-D-Galactose 1-phosphate (R01092, EC 2.7.1.6). Catalysed by galactokinase: BIS30_08835.
Step 2: alpha-D-Galactose 1-phosphate <=> UDP-alpha-D-galactose. UDP-glucose + alpha-D-Galactose 1-phosphate <=> D-Glucose 1-phosphate + UDP-alpha-D-galactose (R00955, EC 2.7.7.12). Catalysed by UDPglucose--hexose-1-phosphate uridylyltransferase: BIS30_08830.

Further reactions:
  UDP-glucose => UDP-glucuronate. UDP-glucose + H2O + 2 NAD+ <=> UDP-glucuronate + 2 NADH + 2 H+ (R00286, EC 1.1.1.22). Catalysed by UDPglucose 6-dehydrogenase: BIS30_04820, BIS30_07415, BIS30_07790.
  D-Fructose 6-phosphate <=> D-Mannose 6-phosphate. D-Mannose 6-phosphate <=> D-Fructose 6-phosphate (R00772, EC 5.3.1.8). Catalysed by mannose-6-phosphate isomerase: BIS30_07560, BIS30_13530, BIS30_16725.
  UDP-glucose <=> UDP-alpha-D-galactose (R00291, EC 5.1.3.2). Catalysed by UDP-glucose 4-epimerase: BIS30_09215.
  D-Glucosamine 6-phosphate => D-Fructose 6-phosphate. D-Glucosamine 6-phosphate + H2O <=> D-Fructose 6-phosphate + Ammonia (R00765, EC 3.5.99.6). Catalysed by glucosamine-6-phosphate deaminase: BIS30_07135, BIS30_11715.
  UDP-N-acetyl-alpha-D-glucosamine <=> UDP-N-acetyl-D-mannosamine (R00420, EC 5.1.3.14). Catalysed by UDP-N-acetylglucosamine 2-epimerase (non-hydrolysing): BIS30_07460.
  N-Acetyl-D-glucosamine 6-phosphate => D-Glucosamine 6-phosphate. N-Acetyl-D-glucosamine 6-phosphate + H2O <=> D-Glucosamine 6-phosphate + Acetate (R02059, EC 3.5.1.25). Catalysed by N-acetylglucosamine-6-phosphate deacetylase: BIS30_07130.
  N-Acetyl-D-glucosamine => N-Acetyl-D-glucosamine 6-phosphate. Protein N(pi)-phospho-L-histidine + N-Acetyl-D-glucosamine <=> Protein histidine + N-Acetyl-D-glucosamine 6-phosphate (R05199, EC 2.7.1.193). Catalysed by sugar PTS system EIIA component: BIS30_00760; N-acetylglucosamine PTS system EIICBA or EIICB component: BIS30_14455.
  Chitobiose => N-Acetyl-D-glucosamine. Chitobiose + H2O <=> 2 N-Acetyl-D-glucosamine (R00022, EC 3.2.1.52). Catalysed by beta-N-acetylhexosaminidase: BIS30_11355.
  N-Acetylmuramic acid 6-phosphate <=> N-Acetyl-D-glucosamine 6-phosphate. (R)-Lactate + N-Acetyl-D-glucosamine 6-phosphate <=> N-Acetylmuramic acid 6-phosphate + H2O (R08555, EC 4.2.1.126). Catalysed by N-acetylmuramic acid 6-phosphate etherase: murQ (BIS30_11375).
  N-Acetylmuramate => N-Acetylmuramic acid 6-phosphate. N-Acetylmuramate + Protein N(pi)-phospho-L-histidine <=> N-Acetylmuramic acid 6-phosphate + Protein histidine (R08559, EC 2.7.1.192). Catalysed by sugar PTS system EIIA component: BIS30_00760.
  alpha-D-Glucose 6-phosphate <=> beta-D-Fructose 6-phosphate (R02740, EC 5.3.1.9). Catalysed by glucose-6-phosphate isomerase: BIS30_05225.
  alpha-D-Glucose 6-phosphate <=> D-Fructose 6-phosphate (R13199, EC 5.3.1.9). Catalysed by glucose-6-phosphate isomerase: BIS30_05225.
  D-Glucose 1-phosphate <=> ADP-glucose. ATP + D-Glucose 1-phosphate <=> Diphosphate + ADP-glucose (R00948, EC 2.7.7.27). Catalysed by glucose-1-phosphate adenylyltransferase: BIS30_04870, glgC (BIS30_04875).
  D-Glucose 1-phosphate <=> CDP-glucose. CTP + D-Glucose 1-phosphate <=> Diphosphate + CDP-glucose (R00956, EC 2.7.7.33). Catalysed by glucose-1-phosphate cytidylyltransferase: BIS30_14255.
  D-Glucose 1-phosphate => dTDP-glucose. dTTP + D-Glucose 1-phosphate <=> Diphosphate + dTDP-glucose (R02328, EC 2.7.7.24). Catalysed by glucose-1-phosphate thymidylyltransferase: BIS30_08635.
  1,4-beta-D-Xylan => D-Xylose. D-Xylose + 1,4-beta-D-Xylan <=> 1,4-beta-D-Xylan + H2O (R01433, EC 3.2.1.37). Catalysed by xylan 1,4-beta-xylosidase: BIS30_19640.
  Arabinan => L-Arabinose. Arabinan + H2O <=> Arabinan + L-Arabinose (R01762, EC 3.2.1.55). Catalysed by alpha-L-arabinofuranosidase: BIS30_03670, BIS30_03790.
  D-Fructose => D-Fructose 6-phosphate. ATP + D-Fructose <=> ADP + D-Fructose 6-phosphate (R00760, EC 2.7.1.4). Catalysed by fructokinase: BIS30_13525, BIS30_13670.
  D-Glucose => alpha-D-Glucose 6-phosphate. Protein N(pi)-phospho-L-histidine + D-Glucose <=> Protein histidine + alpha-D-Glucose 6-phosphate (R02738, EC 2.7.1.199). Catalysed by sugar PTS system EIIA component: BIS30_00760; glucose PTS system EIICBA or EIICB component: BIS30_17750.

Compounds on the reference map, across all species:
UDP-glucose; D-Glucose; UDP-N-acetyl-alpha-D-glucosamine; UDP-alpha-D-galactose; D-Fructose 6-phosphate; D-Fructose; GDP-mannose; D-Glucose 1-phosphate; CMP-N-acetylneuraminate; N-Acetyl-D-glucosamine; D-Mannose; UDP-glucuronate; D-Xylose; UDP-D-xylose; D-Glucuronate; UDP-N-acetyl-D-galactosamine; D-Arabinose; L-Arabinose; alpha-D-Glucose; N-Acetylneuraminate; D-Mannose 6-phosphate; GDP-L-fucose; D-Glucosamine; D-Galacturonate; D-Glucosamine 6-phosphate; N-Acetyl-D-glucosamine 6-phosphate; GDP-glucose; alpha-D-Galactose 1-phosphate; Chitin; ADP-glucose; CDP-glucose; UDP-D-galacturonate; D-Mannose 1-phosphate; N-Acetyl-D-mannosamine; alpha-D-Glucose 6-phosphate; Pectin; Chitosan; UDP-L-arabinose; GDP-D-mannuronate; alpha-D-Galactose; Ferricytochrome b5; Ferrocytochrome b5; L-Fucose; UDP-N-acetylmuramate; N-Acetyl-D-galactosamine; UDP-N-acetyl-D-mannosamine; CDP-4-dehydro-6-deoxy-D-glucose; GDP-4-dehydro-6-deoxy-D-mannose; UDP-apiose; Chitobiose; CDP-abequose; UDP-L-rhamnose; GDP-L-galactose; 1,4-beta-D-Xylan; Arabinan; N-Acetylmuramate; GDP-6-deoxy-D-talose; L-Fucose 1-phosphate; GDP-6-deoxy-D-mannose; N-Glycoloyl-neuraminate; CDP-3,6-dideoxy-D-glucose; CDP-3,6-dideoxy-D-mannose; CMP-N-glycoloylneuraminate; UDP-alpha-D-galactofuranose; beta-L-Arabinose 1-phosphate; 1-Phospho-alpha-D-galacturonate; UDP-4-dehydro-6-deoxy-D-glucose; N-Acetyl-D-mannosamine 6-phosphate; CDP-4-dehydro-3,6-dideoxy-D-glucose; N-Acetyl-alpha-D-glucosamine 1-phosphate; UDP-N-acetyl-2-amino-2-deoxy-D-glucuronate; UDP-2-acetamido-4-dehydro-2,6-dideoxyglucose; UDP-2-acetamido-4-amino-2,4,6-trideoxy-alpha-D-glucose; UDP-N-acetyl-3-(1-carboxyvinyl)-D-glucosamine; D-Glucuronate 1-phosphate; D-Glucosaminide; alpha-D-Glucosamine 1-phosphate; UDP-N-acetyl-D-mannosaminouronate; N-Acetylneuraminate 9-phosphate; D-Galactosamine 6-phosphate; UDP-6-sulfoquinovose; UDP-N-acetyl-D-galactosaminuronic acid; GDP-L-gulose; UDP-L-Ara4N; UDP-L-Ara4FN; UDP-L-Ara4O; Undecaprenyl phosphate alpha-L-Ara4FN; Undecaprenyl phosphate alpha-L-Ara4N; alpha-D-Arabinopyranose 1-phosphate; N-Acetylmuramic acid 6-phosphate; GDP-D-arabinopyranose; CDP-4-dehydro-3,6-dideoxy-D-glucose epimer; CDP-ascarylose; UDP-4-keto-rhamnose; N-Acetyl-alpha-D-galactosamine 1-phosphate; UDP-L-arabinofuranose; UDP-2,3-diacetamido-2,3-dideoxy-alpha-D-glucuronate; UDP-2,3-diacetamido-2,3-dideoxy-alpha-D-mannuronate; 1,6-Anhydro-N-acetyl-beta-muramate; UDP-2-acetamido-2,6-dideoxy-beta-L-arabino-hexos-4-ulose; UDP-4-amino-4,6-dideoxy-N-acetyl-beta-L-altrosamine; UDP-2,4-bis(acetamido)-2,4,6-trideoxy-beta-L-altropyranose; 2,4-Bis(acetamido)-2,4,6-trideoxy-beta-L-altropyranose; Pseudaminic acid; CMP-pseudaminic acid; UDP-N,N'-diacetylbacillosamine; UDP-2-acetamido-3-amino-2,3-dideoxy-alpha-D-glucuronate; UDP-2-acetamido-2-deoxy-alpha-D-ribo-hex-3-uluronate; N,N'-Diacetyllegionaminate; CMP-N,N'-diacetyllegionaminate; 2,4-Diacetamido-2,4,6-trideoxy-D-mannopyranose; GDP-4-amino-4,6-dideoxy-alpha-D-mannose; GDP-4-acetamido-4,6-dideoxy-alpha-D-mannose; 3-Deoxy-D-glycero-D-galacto-non-2-ulopyranosonate; N-Acetylmuramic acid alpha-1-phosphate; 3-Deoxy-D-glycero-D-galacto-non-2-ulopyranosonate 9-phosphate; CMP-3-deoxy-D-glycero-D-galacto-non-2-ulopyranosonate; alpha-D-Galactosamine 1-phosphate

Modules complete in this genome:
  UDP-Glc biosynthesis, Glc => UDP-Glc (M00549)
  UDP-Gal biosynthesis, Gal => UDP-Gal (M00554)
  UDP-GlcNAc biosynthesis, prokaryotes, Fru-6P => UDP-GlcNAc (M00909)
  UDP-MurNAc biosynthesis, Fru-6P => UDP-MurNAc (M00995)

Related pathways:
  Glycolysis / Gluconeogenesis; Pentose and glucuronate interconversions; Fructose and mannose metabolism; Galactose metabolism; Ascorbate and aldarate metabolism; Starch and sucrose metabolism; Polyketide sugar unit biosynthesis; Acarbose and validamycin biosynthesis; Peptidoglycan biosynthesis
